Thiamine diphosphate biosynthesis in Pyrrhoderma noxium

Class: Cofactor biosynthesis. Proteins placed by automatic annotation (unreviewed entries).

Sub-pathway: thiamine diphosphate from thiamine
Step 1 of 1: thiamine diphosphokinase (EC 2.7.6.2). Genes: PNOK_0830400 (A0A286UAY4)
  thiamine + ATP = thiamine diphosphate + AMP + H(+) [RHEA:11576]

Sub-pathway: thiamine phosphate from 4-amino-2-methyl-5-diphosphomethylpyrimidine and 4-methyl-5-(2-phosphoethyl)-thiazole
Step 1 of 1: thiamine phosphate synthase (EC 2.5.1.3); hydroxyethylthiazole kinase (EC 2.7.1.50). Genes: PNOK_0547400 (A0A286UGA2)
  4-methyl-5-(2-phosphooxyethyl)-thiazole + 4-amino-2-methyl-5-(diphosphooxymethyl)pyrimidine + H(+) = thiamine phosphate + diphosphate [RHEA:22328]
  2-(2-carboxy-4-methylthiazol-5-yl)ethyl phosphate + 4-amino-2-methyl-5-(diphosphooxymethyl)pyrimidine + 2 H(+) = thiamine phosphate + CO2 + diphosphate [RHEA:47848]
  2-[(2R,5Z)-2-carboxy-4-methylthiazol-5(2H)-ylidene]ethyl phosphate + 4-amino-2-methyl-5-(diphosphooxymethyl)pyrimidine + 2 H(+) = thiamine phosphate + CO2 + diphosphate [RHEA:47844]
  5-(2-hydroxyethyl)-4-methylthiazole + ATP = 4-methyl-5-(2-phosphooxyethyl)-thiazole + ADP + H(+) [RHEA:24212]
